Organism: Secale cereale
Source: MapMan bin assignment (PLAZA 5.0)

Genes assigned to this bin (32):
GWHGASIY004444, GWHGASIY004445, GWHGASIY004447, GWHGASIY004448, GWHGASIY004472, GWHGASIY010991, GWHGASIY010992, GWHGASIY010993, GWHGASIY010995, GWHGASIY015740, GWHGASIY026493, GWHGASIY026494, GWHGASIY026495, GWHGASIY026507, GWHGASIY026650, GWHGASIY026655, GWHGASIY026656, GWHGASIY027940, GWHGASIY028944, GWHGASIY029090, GWHGASIY032549, GWHGASIY037536, GWHGASIY037541, GWHGASIY037543, GWHGASIY037544,
GWHGASIY037545, GWHGASIY037546, GWHGASIY037547, GWHGASIY037550, GWHGASIY037551, GWHGASIY038899, GWHGASIY042439

MapMan bin: Solute transport > carrier-mediated transport > DMT superfamily > organic cation transporter (PUP)
Identifier: 24.2.1.6
Parent bin: Solute transport > carrier-mediated transport > DMT superfamily
